Phospholipid metabolism in Anoxybacillus flavithermus

Class: Lipid metabolism. Proteins placed by automatic annotation (unreviewed entries).

Member: acyl phosphate:glycerol-3-phosphate acyltransferase (EC 2.3.1.275). Genes: plsY (TAF16_2483, A0A178T5G3)
  an acyl phosphate + sn-glycerol 3-phosphate = a 1-acyl-sn-glycero-3-phosphate + phosphate [RHEA:34075]
Member: phosphate acyltransferase (EC 2.3.1.274). Genes: plsX (TAF16_1215, A0A178TF45)
  a fatty acyl-[ACP] + phosphate = an acyl phosphate + holo-[ACP] [RHEA:42292]
